Thyroid hormone biosynthesis in Sapajus apella

Class: Hormone biosynthesis. Proteins placed by automatic annotation (unreviewed entries).

Member: NAD(P)H oxidase (H2O2-forming) (EC 1.6.3.1). Genes: LOC116546369 (A0A6J3HEB0), DUOX2 (A0A6J3JFA2), DUOX1 (A0A6J3JG47)
  NADPH + O2 + H(+) = H2O2 + NADP(+) [RHEA:11260]
  NADH + O2 + H(+) = H2O2 + NAD(+) [RHEA:11264]
Member: NAD(P)H oxidase (H2O2-forming) (EC 1.6.3.1). Genes: DUOX2 (A0A6J3JEV1), DUOX1 (A0A6J3JHC2)
  NADH + O2 + H(+) = H2O2 + NAD(+) [RHEA:11264]
  NADPH + O2 + H(+) = H2O2 + NADP(+) [RHEA:11260]
